9755 (GEMsforTrophicLevels): Glutathione metabolism
Organism: Physeter macrocephalus
17 reactions and 32 genes.

- formylglutathione + H+ + NADH ⇌ hydroxymethylglutathione + NAD+ in the cytosol. HMR_3933 (EC 1.1.1.284), encoded by ADH5. PMID 18288723.
- formylglutathione + H2O → formate + GSH + H+ in the cytosol. HMR_3937 (EC 3.1.2.12), encoded by ESD. PMID 18288723.
- 2 GSH + H2O2 → GSSG + 2 H2O in the cytosol. HMR_4116 (EC 1.11.1.9, 1.11.1.15), encoded by ENSPCTG00005003571 or GPX8 or GPX7 or PRDX6 or GPX2 or LOC112063871 or LOC102973156 or ENSPCTG00005015273 or LOC102992867 or PRDX5 or GPX6 or PRDX3 or GPX4 or PRDX2 or ENSPCTG00005018927 or GPX3. PMID 12427732, 2229017, 25178, 28781, 4209402, 6882790, 7437054.
- GSSG + H+ + NADH → 2 GSH + NAD+ in the cytosol. HMR_3868 (EC 1.8.1.7), encoded by GSR. PMID 10781871, 12821209, 237878, 31912, 4380255, 8981046, 9621574.
- GSH + H2O → cys-gly + glutamate in the cytosol. HMR_4175 (EC 2.3.2.2, 3.4.11.4), encoded by GGT7 or GGT5 or GGT1 or GGT6. PMID 1968061, 3511062.
- cys-gly + H2O → cysteine + glycine in the cytosol. HMR_4328 (EC 3.4.11.1, 3.4.11.2), encoded by ANPEP or NPEPPS or LAP3. PMID 16189153, 9751082.
- ATP + cysteine + glutamate → ADP + gamma-glutamyl-cysteine + H+ + Pi in the cytosol. HMR_4324 (EC 6.3.2.2), encoded by GCLM and GCLC. PMID 10218110, 10978506.
- ATP + gamma-glutamyl-cysteine + glycine → ADP + GSH + H+ + Pi in the cytosol. HMR_4326 (EC 6.3.2.3), encoded by GSS. PMID 10978506, 11080313, 2888673.
- alanine [cytosol] + GSH [cytosol] → (5-L-glutamyl)-L-amino acid [extracellular] + cys-gly [extracellular]. HMR_8769 (EC 2.3.2.2), encoded by GGT7 or GGT5 or GGT1 or GGT6.
- (5-L-glutamyl)-L-amino acid [extracellular] → 5-oxoproline [cytosol] + alanine [cytosol]. HMR_8770 (EC 2.3.2.4), encoded by GGCT or ENSPCTG00005016484.
- 5-oxoproline + ATP + 2 H2O → ADP + glutamate + H+ + Pi in the cytosol. HMR_3889 (EC 3.5.2.9), encoded by LOC102990660. PMID 10078874, 9516961.
- cys-gly + H2O → cysteine + glycine in the extracellular. HMR_4329 (EC 3.4.11.1, 3.4.11.2), encoded by ANPEP or NPEPPS or LAP3. PMID 16189153, 9751082.
- gamma-glutamyl-cysteine → 5-oxoproline + cysteine in the cytosol. HMR_4708 (EC 2.3.2.4), encoded by GGCT or ENSPCTG00005016484. PMID 6137189.
- 2 GSH + H2O2 → GSSG + 2 H2O in the extracellular. HMR_4120 (EC 1.11.1.9, 1.11.1.15), encoded by ENSPCTG00005003571 or GPX8 or GPX7 or PRDX6 or GPX2 or LOC112063871 or LOC102973156 or ENSPCTG00005015273 or LOC102992867 or PRDX5 or GPX6 or PRDX3 or GPX4 or PRDX2 or ENSPCTG00005018927 or GPX3. PMID 12427732, 2229017, 25178, 28781, 4209402, 6882790, 7437054.
- GSH + H2O → cys-gly + glutamate in the extracellular. HMR_4176 (EC 2.3.2.2, 3.4.11.4), encoded by GGT7 or GGT5 or GGT1 or GGT6. PMID 1968061, 3511062.
- GSSG + H+ + NADH → 2 GSH + NAD+ in the mitochondria. HMR_3869 (EC 1.8.1.7), encoded by GSR. PMID 10781871, 12821209, 237878, 31912, 4380255, 8981046, 9621574.
- 2 GSH + H2O2 → GSSG + 2 H2O in the mitochondria. HMR_4121 (EC 1.11.1.9, 1.11.1.15), encoded by ENSPCTG00005003571 or GPX8 or GPX7 or PRDX6 or GPX2 or LOC112063871 or LOC102973156 or ENSPCTG00005015273 or LOC102992867 or PRDX5 or GPX6 or PRDX3 or GPX4 or PRDX2 or ENSPCTG00005018927 or GPX3. PMID 12427732, 2229017, 25178, 28781, 4209402, 6882790, 7437054.

Genes: GSR, LOC102990660, ADH5, ESD, ENSPCTG00005003571, GPX8, GPX7, PRDX6, GPX2, LOC112063871, LOC102973156, ENSPCTG00005015273, LOC102992867, PRDX5, GPX6, PRDX3, GPX4, PRDX2, ENSPCTG00005018927, GPX3, GGT7, GGT5, GGT1, GGT6, GCLM, GCLC, GSS, ANPEP, NPEPPS, LAP3, GGCT, ENSPCTG00005016484